Pectin degradation in Vibrio ziniensis

Class: Glycan metabolism. Proteins placed by automatic annotation (unreviewed entries).

Sub-pathway: 2-dehydro-3-deoxy-D-gluconate from pectin
Step 1 of 5: pectinesterase (EC 3.1.1.11). Genes: G5S32_19210 (A0A6G7CQ06)
  [(1->4)-alpha-D-galacturonosyl methyl ester](n) + n H2O = [(1->4)-alpha-D-galacturonosyl](n) + n methanol + n H(+) [RHEA:22380]
Step 4 of 5: 5-dehydro-4-deoxy-D-glucuronate isomerase (EC 5.3.1.17). Genes: kduI (G5S32_06250, A0A6G7CHM0)
  5-dehydro-4-deoxy-D-glucuronate = 3-deoxy-D-glycero-2,5-hexodiulosonate [RHEA:23896]
